Menaquinone biosynthesis in Porphyromonas gulae

Class: Quinol/quinone metabolism. Proteins placed by automatic annotation (unreviewed entries).

Sub-pathway: menaquinol from 1,4-dihydroxy-2-naphthoate
Step 1 of 2: 1,4-dihydroxy-2-naphthoate polyprenyltransferase (EC 2.5.1.74). Genes: menA (HR15_02785, A0A0A2FJ79)
  an all-trans-polyprenyl diphosphate + 1,4-dihydroxy-2-naphthoate + H(+) = a 2-demethylmenaquinol + CO2 + diphosphate [RHEA:26478]
Step 2 of 2: demethylmenaquinone methyltransferase (EC 2.1.1.163). Genes: menG (HR15_04070, A0A0A2FI86)
  a 2-demethylmenaquinol + S-adenosyl-L-methionine = a menaquinol + S-adenosyl-L-homocysteine + H(+) [RHEA:42640]

Not placed at a step:
Member: 2-succinyl-5-enolpyruvyl-6-hydroxy-3-cyclohexene-1-carboxylic-acid synthase (EC 2.2.1.9). Genes: menD (HR15_00500, A0A0A2FVF4)
  isochorismate + 2-oxoglutarate + H(+) = 5-enolpyruvoyl-6-hydroxy-2-succinyl-cyclohex-3-ene-1-carboxylate + CO2 [RHEA:25593]
Member: 1,4-dihydroxy-2-naphthoyl-CoA synthase (EC 4.1.3.36). Genes: menB (HR15_00505, A0A0A2G3B8)
  2-succinylbenzoyl-CoA + H(+) = 1,4-dihydroxy-2-naphthoyl-CoA + H2O [RHEA:26562]
